D-Amino acid metabolism - Lysinibacillus xylanilyticus
KEGG pathway lxn00470
Organism: Lysinibacillus xylanilyticus (Prokaryotes > Bacteria > Bacilli > Lysinibacillus)
The steps and any description are KEGG's general ones. This genome's genes are matched to them by orthology.
Only part of this genome's gene assignments is listed here.
Class: Metabolism > Metabolism of other amino acids

Reactions
- D-Ornithine <=> 5-Amino-2-oxopentanoic acid. D-Ornithine + 2-Oxo acid <=> 5-Amino-2-oxopentanoic acid + D-Amino acid (R02459, EC 2.6.1.21). Catalysed by D-alanine transaminase: dat (ACQCPS_20180).
- D-Arginine <=> 5-Guanidino-2-oxopentanoate. D-Arginine + 2-Oxo acid <=> 5-Guanidino-2-oxopentanoate + D-Amino acid (R02924, EC 2.6.1.21). Catalysed by D-alanine transaminase: dat.
- D-Alanine <=> Pyruvate. D-Alanine + 2-Oxoglutarate <=> Pyruvate + D-Glutamate (R01148, EC 2.6.1.21). Catalysed by D-alanine transaminase: dat.
- D-Alanine <=> Pyruvate. D-Amino acid + Pyruvate <=> 2-Oxo acid + D-Alanine (R01344, EC 2.6.1.21). Catalysed by D-alanine transaminase: dat.
- D-Alanine => O-D-Alanyl-poly(ribitol phosphate). ATP + D-Alanine + Poly(ribitol phosphate) <=> AMP + Diphosphate + O-D-Alanyl-poly(ribitol phosphate) (R02718, EC 6.1.1.13). Catalysed by D-alanine--poly(phosphoribitol) ligase subunit 1: dltA (ACQCPS_21880).
- D-Phenylalanine <=> Phenylpyruvate. D-Phenylalanine + 2-Oxoglutarate <=> Phenylpyruvate + D-Glutamate (R01582, EC 2.6.1.21). Catalysed by D-alanine transaminase: dat.
- D-Lysine => 6-Amino-2-oxohexanoate. D-Lysine + 2-Oxo acid <=> 6-Amino-2-oxohexanoate + D-Amino acid (R02851, EC 2.6.1.21). Catalysed by D-alanine transaminase: dat.
